Dimethylallyl diphosphate biosynthesis in Pseudoxanthomonas spadix BD-a59

Class: Isoprenoid biosynthesis. Proteins placed by automatic annotation (unreviewed entries).

Sub-pathway: dimethylallyl diphosphate from (2E)-4-hydroxy-3-methylbutenyl diphosphate
Step 1 of 1: 4-hydroxy-3-methylbut-2-enyl diphosphate reductase (EC 1.17.7.4). Genes: ispH (DSC_10835, G7UPJ8)
  isopentenyl diphosphate + 2 oxidized [2Fe-2S]-[ferredoxin] + H2O = (2E)-4-hydroxy-3-methylbut-2-enyl diphosphate + 2 reduced [2Fe-2S]-[ferredoxin] + 2 H(+) [RHEA:24488]
  dimethylallyl diphosphate + 2 oxidized [2Fe-2S]-[ferredoxin] + H2O = (2E)-4-hydroxy-3-methylbut-2-enyl diphosphate + 2 reduced [2Fe-2S]-[ferredoxin] + 2 H(+) [RHEA:24825]
